# Citrate cycle (TCA cycle) - Pseudobacillus badius
KEGG pathway bbad00020
Organism: Pseudobacillus badius (Prokaryotes > Bacteria > Bacilli > Pseudobacillus)
Genes are placed on KEGG's reference pathway by orthology. The organism may not use every step.
Class: Metabolism > Carbohydrate metabolism

[Citrate cycle (TCA cycle, Krebs cycle) (module M00009, complete in this genome)]
1. Acetyl-CoA + Oxaloacetate <=> Citrate. Citrate + CoA <=> Acetyl-CoA + H2O + Oxaloacetate (R00351, EC 2.3.3.1, 2.3.3.5). Catalysed by citrate synthase: citZ (K7T73_14680).
2. Citrate <=> Isocitrate. Citrate <=> cis-Aconitate + H2O (R01325, EC 4.2.1.3). Catalysed by aconitate hydratase: K7T73_02175, acnA (K7T73_07370). Then: Isocitrate <=> cis-Aconitate + H2O (R01900, EC 4.2.1.3). Catalysed by aconitate hydratase: K7T73_02175, acnA. Alternatively: Citrate <=> Isocitrate (R01324, EC 4.2.1.3). Catalysed by aconitate hydratase: K7T73_02175, acnA.
3. Isocitrate => 2-Oxoglutarate. Isocitrate + NADP+ <=> Oxalosuccinate + NADPH + H+ (R01899, EC 1.1.1.42). Catalysed by isocitrate dehydrogenase: icd (K7T73_14675). Then: Oxalosuccinate <=> 2-Oxoglutarate + CO2 (R00268, EC 1.1.1.42). Catalysed by isocitrate dehydrogenase: icd. Alternatively: Isocitrate + NADP+ <=> 2-Oxoglutarate + CO2 + NADPH + H+ (R00267, EC 1.1.1.42). Catalysed by isocitrate dehydrogenase: icd.
4. 2-Oxoglutarate + Enzyme N6-(lipoyl)lysine => [Dihydrolipoyllysine-residue succinyltransferase] S-succinyldihydrolipoyllysine. 2-Oxoglutarate + Thiamin diphosphate <=> 3-Carboxy-1-hydroxypropyl-ThPP + CO2 (R00621, EC 1.2.4.2). Catalysed by 2-oxoglutarate dehydrogenase E1 component: K7T73_07860. Then: 3-Carboxy-1-hydroxypropyl-ThPP + Enzyme N6-(lipoyl)lysine <=> [Dihydrolipoyllysine-residue succinyltransferase] S-succinyldihydrolipoyllysine + Thiamin diphosphate (R03316, EC 1.2.4.2). Catalysed by 2-oxoglutarate dehydrogenase E1 component: K7T73_07860. Alternatively: 2-Oxoglutarate + Enzyme N6-(lipoyl)lysine <=> [Dihydrolipoyllysine-residue succinyltransferase] S-succinyldihydrolipoyllysine + CO2 (R01700, EC 1.2.4.2). Catalysed by 2-oxoglutarate dehydrogenase E1 component: K7T73_07860.
5. [Dihydrolipoyllysine-residue succinyltransferase] S-succinyldihydrolipoyllysine <=> Succinyl-CoA + Enzyme N6-(dihydrolipoyl)lysine. Succinyl-CoA + Enzyme N6-(dihydrolipoyl)lysine <=> CoA + [Dihydrolipoyllysine-residue succinyltransferase] S-succinyldihydrolipoyllysine (R02570, EC 2.3.1.61). Catalysed by 2-oxoglutarate dehydrogenase E2 component (dihydrolipoamide succinyltransferase): odhB (K7T73_07865).
6. Enzyme N6-(dihydrolipoyl)lysine <=> Enzyme N6-(lipoyl)lysine. Enzyme N6-(dihydrolipoyl)lysine + NAD+ <=> Enzyme N6-(lipoyl)lysine + NADH + H+ (R07618, EC 1.8.1.4). Catalysed by dihydrolipoyl dehydrogenase: lpdA (K7T73_05485), lpdA (K7T73_12080), lpdA (K7T73_17775), lpdA (K7T73_18015).
- Alternative to steps 4-5: 2-Oxoglutarate <=> Succinyl-CoA. 2 Reduced ferredoxin + Succinyl-CoA + CO2 + 2 H+ <=> 2 Oxidized ferredoxin + 2-Oxoglutarate + CoA (R01197, EC 1.2.7.11, 1.2.7.3). Catalysed by 2-oxoglutarate/2-oxoacid ferredoxin oxidoreductase subunit alpha: K7T73_06610; 2-oxoglutarate/2-oxoacid ferredoxin oxidoreductase subunit beta: K7T73_06615.
7. Succinyl-CoA <=> Succinate. ATP + Succinate + CoA <=> ADP + Orthophosphate + Succinyl-CoA (R00405, EC 6.2.1.5). Catalysed by succinyl-CoA synthetase alpha subunit: sucD (K7T73_06155); succinyl-CoA synthetase beta subunit: sucC (K7T73_06150). Alternatively: Succinyl-CoA + Acetate <=> Acetyl-CoA + Succinate (R10343, EC 2.8.3.18). Catalysed by succinyl-CoA:acetate CoA-transferase: K7T73_19110.
8. Succinate <=> Fumarate. Quinone + Succinate <=> Hydroquinone + Fumarate (R02164, EC 1.3.5.1). Catalysed by succinate dehydrogenase flavoprotein subunit: sdhA (K7T73_14235); succinate dehydrogenase iron-sulfur subunit: sdhB (K7T73_14230); succinate dehydrogenase cytochrome b subunit: K7T73_14240.
9. Fumarate <=> (S)-Malate. (S)-Malate <=> Fumarate + H2O (R01082, EC 4.2.1.2). Catalysed by fumarate hydratase, class I: K7T73_03240; fumarate hydratase, class II: fumC (K7T73_03740).
10. (S)-Malate => Oxaloacetate. (S)-Malate + NAD+ <=> Oxaloacetate + NADH + H+ (R00342, EC 1.1.1.37). Catalysed by malate dehydrogenase: mdh (K7T73_14670), mdh (K7T73_18260). Alternatively: (S)-Malate + Quinone <=> Oxaloacetate + Hydroquinone (R00361, EC 1.1.5.4). Catalysed by malate dehydrogenase (quinone): K7T73_02485.

[Pyruvate oxidation, pyruvate => acetyl-CoA (module M00307, complete in this genome)]
1. Pyruvate + Thiamin diphosphate => 2-(alpha-Hydroxyethyl)thiamine diphosphate. Pyruvate + Thiamin diphosphate <=> 2-(alpha-Hydroxyethyl)thiamine diphosphate + CO2 (R00014, EC 1.2.4.1). Catalysed by pyruvate dehydrogenase E1 component subunit alpha: pdhA (K7T73_05470), pdhA (K7T73_17295); pyruvate dehydrogenase E1 component subunit beta: K7T73_05475.
2. 2-(alpha-Hydroxyethyl)thiamine diphosphate + Enzyme N6-(lipoyl)lysine <=> [Dihydrolipoyllysine-residue acetyltransferase] S-acetyldihydrolipoyllysine + Thiamin diphosphate (R03270, EC 1.2.4.1). Catalysed by pyruvate dehydrogenase E1 component subunit alpha: pdhA; pyruvate dehydrogenase E1 component subunit beta: K7T73_05475.
3. [Dihydrolipoyllysine-residue acetyltransferase] S-acetyldihydrolipoyllysine <=> Acetyl-CoA + Enzyme N6-(dihydrolipoyl)lysine. Acetyl-CoA + Enzyme N6-(dihydrolipoyl)lysine <=> CoA + [Dihydrolipoyllysine-residue acetyltransferase] S-acetyldihydrolipoyllysine (R02569, EC 2.3.1.12). Catalysed by pyruvate dehydrogenase E2 component (dihydrolipoyllysine-residue acetyltransferase): K7T73_05480, K7T73_18020.
- Alternative to steps 1-3: Pyruvate => Acetyl-CoA. Pyruvate + CoA + NAD+ <=> Acetyl-CoA + CO2 + NADH + H+ (R00209, EC 1.2.1.104). Catalysed by pyruvate dehydrogenase E1 component subunit alpha: pdhA; pyruvate dehydrogenase E1 component subunit beta: K7T73_05475; dihydrolipoyl dehydrogenase: lpdA; pyruvate dehydrogenase E2 component (dihydrolipoyllysine-residue acetyltransferase): K7T73_05480, K7T73_18020. Alternatively: 2 Reduced ferredoxin + Acetyl-CoA + CO2 + 2 H+ <=> 2 Oxidized ferredoxin + Pyruvate + CoA (R01196, EC 1.2.7.11). Catalysed by 2-oxoglutarate/2-oxoacid ferredoxin oxidoreductase subunit alpha: K7T73_06610; 2-oxoglutarate/2-oxoacid ferredoxin oxidoreductase subunit beta: K7T73_06615.
4. Enzyme N6-(dihydrolipoyl)lysine <=> Enzyme N6-(lipoyl)lysine. Reaction R07618 (lpdA), as in step 6 of module M00009.

[Further reactions]
- Oxaloacetate => Phosphoenolpyruvate. ATP + Oxaloacetate <=> ADP + Phosphoenolpyruvate + CO2 (R00341, EC 4.1.1.49). Catalysed by phosphoenolpyruvate carboxykinase (ATP): pckA (K7T73_15120).
- Pyruvate => Oxaloacetate. ATP + Pyruvate + HCO3- <=> ADP + Orthophosphate + Oxaloacetate (R00344, EC 6.4.1.1). Catalysed by pyruvate carboxylase: pyc (K7T73_05580), pyc (K7T73_20465).

[Modules complete in this genome]
- Citrate cycle, first carbon oxidation, oxaloacetate => 2-oxoglutarate (M00010)
- Citrate cycle, second carbon oxidation, 2-oxoglutarate => oxaloacetate (M00011)
- Gluconeogenesis, oxaloacetate => fructose-6P (M00003)
- Citrate cycle (TCA cycle, Krebs cycle) (M00009)
- Pyruvate oxidation, pyruvate => acetyl-CoA (M00307)
